Nicotinate and nicotinamide metabolism - Aromatoleum aromaticum
KEGG pathway eba00760
Organism: Aromatoleum aromaticum (Prokaryotes > Bacteria > Betaproteobacteria > Aromatoleum)
Genes are placed on KEGG's reference pathway by orthology. The organism may not use every step.
Class: Metabolism > Metabolism of cofactors and vitamins

## NAD biosynthesis, aspartate => quinolinate => NAD (module M00115, complete in this genome)
1. L-Aspartate => Iminoaspartate. L-Aspartate + Oxygen <=> Iminoaspartate + Hydrogen peroxide (R00481, EC 1.4.3.16). Catalysed by L-aspartate oxidase: nadB (ebA5461).
2. Iminoaspartate => Quinolinate. Quinolinate + 2 H2O + Orthophosphate <=> Iminoaspartate + Glycerone phosphate (R04292, EC 2.5.1.72). Catalysed by quinolinate synthase: nadA (ebA4125).
3. Quinolinate => Nicotinate D-ribonucleotide. Nicotinate D-ribonucleotide + Diphosphate + CO2 <=> Quinolinate + 5-Phospho-alpha-D-ribose 1-diphosphate (R03348, EC 2.4.2.19). Catalysed by nicotinate-nucleotide pyrophosphorylase (carboxylating): nadC (ebA4956).
4. Nicotinate D-ribonucleotide <=> Deamino-NAD+. ATP + Nicotinate D-ribonucleotide <=> Diphosphate + Deamino-NAD+ (R03005, EC 2.7.7.18). Catalysed by nicotinate-nucleotide adenylyltransferase: nadD (ebA3972).
5. Deamino-NAD+ => NAD+. ATP + Deamino-NAD+ + L-Glutamine + H2O <=> AMP + Diphosphate + NAD+ + L-Glutamate (R00257, EC 6.3.5.1). Catalysed by NAD+ synthase (glutamine-hydrolysing): nadE (ebA7049).

## Further reactions
- Succinate semialdehyde => Succinate. Succinate semialdehyde + NAD+ + H2O <=> Succinate + NADH + H+ (R00713, EC 1.2.1.16). Catalysed by succinate-semialdehyde dehydrogenase / glutarate-semialdehyde dehydrogenase: gabD (ebA2996).
- Succinate semialdehyde => Succinate. Succinate semialdehyde + NADP+ + H2O <=> Succinate + NADPH + H+ (R00714, EC 1.2.1.16, 1.2.1.79). Catalysed by succinate-semialdehyde dehydrogenase / glutarate-semialdehyde dehydrogenase: gabD.
- Nicotinate D-ribonucleotide => Nicotinate D-ribonucleoside. Nicotinate D-ribonucleotide + H2O <=> Nicotinate D-ribonucleoside + Orthophosphate (R03346, EC 3.1.3.5). Catalysed by 5'/3'-nucleotidase: surE (ebA782).
- Deamino-NAD+ => Nicotinate D-ribonucleotide. Deamino-NAD+ + H2O <=> AMP + Nicotinate D-ribonucleotide (R03004, EC 3.6.1.22). Catalysed by NAD+ diphosphatase: NPY1 (ebA2022).
- NAD+ => Nicotinamide D-ribonucleotide. NAD+ + H2O <=> AMP + Nicotinamide D-ribonucleotide (R00103, EC 3.6.1.22). Catalysed by NAD+ diphosphatase: NPY1.
- Nicotinamide D-ribonucleotide <=> NAD+. ATP + Nicotinamide D-ribonucleotide <=> Diphosphate + NAD+ (R00137, EC 2.7.7.18). Catalysed by nicotinate-nucleotide adenylyltransferase: nadD.
- NAD+ => NADP+. ATP + NAD+ <=> ADP + NADP+ (R00104, EC 2.7.1.23). Catalysed by NAD+ kinase: ppnK (ebA4805).
- NAD+ => Nicotinamide. NAD+ + Histone N6-acetyl-L-lysine + H2O <=> Nicotinamide + Histone-L-lysine + O-Acetyl-ADP-ribose + H+ (R10633, EC 2.3.1.286). Catalysed by NAD-dependent protein deacetylase/lipoamidase: npd (ebA3329).
- NAD+ => Nicotinamide. NAD+ + Protein N6-acetyl-L-lysine + H2O <=> Nicotinamide + Protein lysine + O-Acetyl-ADP-ribose + H+ (R10634, EC 2.3.1.286). Catalysed by NAD-dependent protein deacetylase/lipoamidase: npd.
- NAD+ <=> NADP+. NADPH + NAD+ + H+ <=> NADP+ + NADH + H+ (R13176, EC 7.1.1.1). Catalysed by proton-translocating NAD(P)+ transhydrogenase subunit alpha: pntAA (ebA4497), pntA (ebA4498); proton-translocating NAD(P)+ transhydrogenase subunit beta: pntB (ebA4500).
- Nicotinamide D-ribonucleotide => Nicotinate D-ribonucleotide. Nicotinamide D-ribonucleotide + H2O <=> Nicotinate D-ribonucleotide + Ammonia (R02322, EC 3.5.1.42). Catalysed by nicotinamide-nucleotide amidase: ebA3399, ebA6868.
- Nicotinamide D-ribonucleotide => Nicotinamide-beta-riboside. Nicotinamide D-ribonucleotide + H2O <=> Nicotinamide-beta-riboside + Orthophosphate (R02323, EC 3.1.3.5). Catalysed by 5'/3'-nucleotidase: surE.

## Modules complete in this genome
- NAD biosynthesis, aspartate => quinolinate => NAD (M00115)
